LTK
Organism: Pan troglodytes

Ligands in cell-cell communication lists:
1. ALKAL1: listed by ConnectomeDB2025; inferred from the human pair; PMID 26630010, 34646012
2. ALKAL2: listed by ConnectomeDB2025; inferred from the human pair; PMID 26630010, 34646012